# Starch and sucrose metabolism - Rodentibacter pneumotropicus
KEGG pathway rpne00500
Organism: Rodentibacter pneumotropicus (Prokaryotes > Bacteria > other Gammaproteobacteria > Rodentibacter)
The steps and any description are KEGG's general ones. This genome's genes are matched to them by orthology.
Class: Metabolism > Carbohydrate metabolism

## Glycogen biosynthesis, glucose-1P => glycogen/starch (module M00854, partly present)
(1) D-Glucose 1-phosphate => UDP-glucose. UTP + D-Glucose 1-phosphate <=> Diphosphate + UDP-glucose (R00289, EC 2.7.7.9). Catalysed by UTP--glucose-1-phosphate uridylyltransferase: galU (NCTC8284_03903).
(2) UDP-glucose => Amylose. Reaction R00292. No gene is listed for this step.
(3) From the substrate of step 1: D-Glucose 1-phosphate => ADP-glucose. ATP + D-Glucose 1-phosphate <=> Diphosphate + ADP-glucose (R00948, EC 2.7.7.27). Catalysed by glucose-1-phosphate adenylyltransferase: glgC (NCTC8284_03372).
(4) ADP-glucose => Amylose. Reaction R02421. No gene is listed for this step.
(5) Amylose <=> Starch (R02110, EC 2.4.1.18). Catalysed by 1,4-alpha-glucan branching enzyme: glgB_1 (NCTC8284_03375).

## Further reactions
  Starch => D-Glucose 1-phosphate. Starch + Orthophosphate <=> Amylose + D-Glucose 1-phosphate (R02111, EC 2.4.1.1). Catalysed by glycogen phosphorylase: glgP_3 (NCTC8284_02378), glgP_6 (NCTC8284_03367); glycogen debranching enzyme: glgX_2 (NCTC8284_03374).
  D-Glucose 6-phosphate <=> D-Fructose 6-phosphate (R00771, EC 5.3.1.9). Catalysed by glucose-6-phosphate isomerase: pgi (NCTC8284_01727).
  alpha,alpha'-Trehalose 6-phosphate => D-Glucose + D-Glucose 6-phosphate. H2O + alpha,alpha'-Trehalose 6-phosphate <=> D-Glucose + D-Glucose 6-phosphate (R00837, EC 3.2.1.93). Catalysed by trehalose-6-phosphate hydrolase: treC_1 (NCTC8284_03254).
  alpha,alpha-Trehalose => alpha,alpha'-Trehalose 6-phosphate. alpha,alpha-Trehalose + Protein N(pi)-phospho-L-histidine <=> alpha,alpha'-Trehalose 6-phosphate + Protein histidine (R02780, EC 2.7.1.201). Catalysed by sugar PTS system EIIA component: crr_1 (NCTC8284_02894), crr_2 (NCTC8284_02895); trehalose PTS system EIIBC or EIIBCA component: treB (NCTC8284_03253).
  Maltose => Maltose 6'-phosphate. Protein N(pi)-phospho-L-histidine + Maltose <=> Protein histidine + Maltose 6'-phosphate (R04111, EC 2.7.1.208). Catalysed by sugar PTS system EIIA component: crr_1, crr_2; maltose PTS system EIICB or EIICBA component: ptsG_1 (NCTC8284_02380), ptsG_2 (NCTC8284_02381), ptsG_3 (NCTC8284_02384).
  Maltose 6'-phosphate => Maltose. Maltose 6'-phosphate + H2O <=> Maltose + Orthophosphate (R10486, EC 3.1.3.90). Catalysed by maltose 6'-phosphate phosphatase: NCTC8284_02379.
  D-Fructose => D-Fructose 6-phosphate. ATP + D-Fructose <=> ADP + D-Fructose 6-phosphate (R00760, EC 2.7.1.4). Catalysed by fructokinase: mak (NCTC8284_02125), scrK_1 (NCTC8284_02524).
  Sucrose => Sucrose 6-phosphate. Sucrose + Protein N(pi)-phospho-L-histidine <=> Sucrose 6-phosphate + Protein histidine (R00811, EC 2.7.1.211). Catalysed by sucrose PTS system EIIBCA or EIIBC component: scrA (NCTC8284_01237).
